A KEGG organism pathway
Organism: Streptomyces globosus (Prokaryotes > Bacteria > Actinomycetota > Streptomyces)
The steps and any description are KEGG's general ones. This genome's genes are matched to them by orthology.

Reactions:
  di-trans,poly-cis-Undecaprenyl diphosphate => di-trans,poly-cis-Undecaprenyl phosphate. di-trans,poly-cis-Undecaprenyl diphosphate + H2O <=> di-trans,poly-cis-Undecaprenyl phosphate + Orthophosphate (R05627, EC 3.6.1.27). Catalysed by undecaprenyl-diphosphatase: C0216_19900; undecaprenyl-diphosphatase: C0216_29290.
  UDP-N-acetyl-D-glucosamine + di-trans,poly-cis-Undecaprenyl phosphate => N-Acetyl-alpha-D-glucosaminyl-diphospho-ditrans,octacis-undecaprenol. UDP-N-acetyl-D-glucosamine + di-trans,poly-cis-Undecaprenyl phosphate <=> N-Acetyl-alpha-D-glucosaminyl-diphospho-ditrans,octacis-undecaprenol + UMP (R12859, EC 2.7.8.33). Catalysed by UDP-GlcNAc:undecaprenyl-phosphate/decaprenyl-phosphate GlcNAc-1-phosphate transferase: C0216_05650.
  N-Acetyl-alpha-D-glucosaminyl-diphospho-ditrans,octacis-undecaprenol + UDP-N-acetyl-D-mannosamine => N-Acetyl-beta-D-mannosaminyl-(1->4)-N-acetyl-alpha-D-glucosaminyl-diphospho-ditrans,octacis-undecaprenol. UDP-N-acetyl-D-mannosamine + N-Acetyl-alpha-D-glucosaminyl-diphospho-ditrans,octacis-undecaprenol <=> N-Acetyl-beta-D-mannosaminyl-(1->4)-N-acetyl-alpha-D-glucosaminyl-diphospho-ditrans,octacis-undecaprenol + UDP (R06129, EC 2.4.1.187). Catalysed by N-acetylglucosaminyldiphosphoundecaprenol N-acetyl-beta-D-mannosaminyltransferase: C0216_17165.
  CDP-glycerol + 4-O-[(2R)-1-Glycerophospho]-N-acetyl-beta-D-mannosaminyl-(1->4)-N-acetyl-alpha-D-glucosaminyl-diphospho-ditrans,octacis-undecaprenol => PolyGroP-WTA. n CDP-glycerol + 4-O-[(2R)-1-Glycerophospho]-N-acetyl-beta-D-mannosaminyl-(1->4)-N-acetyl-alpha-D-glucosaminyl-diphospho-ditrans,octacis-undecaprenol <=> n CMP + PolyGroP-WTA (R12861, EC 2.7.8.12). Catalysed by CDP-glycerol glycerophosphotransferase: C0216_18470, C0216_25440.
  (GlcNAc)1 (Gro)2 (ManNAc)1 (Rib-ol)1 (*)1 (P)3 (PP-Und)1 + UDP-N-acetyl-D-glucosamine => beta-O-GlcNAcylated WTA. n UDP-N-acetyl-D-glucosamine + G13173 <=> n UDP + beta-O-GlcNAcylated WTA (R12872, EC 2.4.1.355). Catalysed by poly(ribitol-phosphate) beta-N-acetylglucosaminyltransferase: C0216_08910, C0216_13325.

Name of this pathway: Teichoic acid biosynthesis - Streptomyces globosus
KEGG pathway sgz00552
Class: Metabolism > Glycan biosynthesis and metabolism
